Pathway: Taurine and hypotaurine metabolism - Chimaeribacter arupi
KEGG pathway caru00430
Organism: Chimaeribacter arupi (Prokaryotes > Bacteria > Enterobacteria > Chimaeribacter)
Genes are placed on KEGG's reference pathway by orthology. The organism may not use every step.
Class: Metabolism > Metabolism of other amino acids

Phosphate acetyltransferase-acetate kinase pathway, acetyl-CoA => acetate (module M00579, complete in this genome):
Step 1: Acetyl-CoA <=> Acetyl phosphate. Acetyl-CoA + Orthophosphate <=> CoA + Acetyl phosphate (R00230, EC 2.3.1.8). Catalysed by phosphate acetyltransferase: pta (P0E69_05970).
Step 2: Acetyl phosphate <=> Acetate. ATP + Acetate <=> ADP + Acetyl phosphate (R00315, EC 2.7.2.1). Catalysed by acetate kinase: ackA (P0E69_05975).

Modules complete in this genome:
- Phosphate acetyltransferase-acetate kinase pathway, acetyl-CoA => acetate (M00579)
